# beta-Lactam resistance - Staphylococcus ureilyticus
KEGG pathway sury01501
Organism: Staphylococcus ureilyticus (Prokaryotes > Bacteria > Bacilli > Staphylococcus)
Genes are placed on KEGG's reference pathway by orthology. The organism may not use every step.
Class: Human Diseases > Drug resistance: antimicrobial

The beta-lactam antibiotics are the most widely used group of antibiotics, which exert their effect by interfering with the structural crosslinking of peptidoglycans in bacterial cell walls. Over the past decades, a rapid increase in the number of beta-lactam-resistant clinical isolates is observed. Bacterial resistance to beta-lactam antibiotics can be achieved by any of the following strategies: producing inactivating enzymes called beta-lactamases, altering the beta-lactam targets of penicillin-binding proteins (PBPs), reducing transport of beta-lactams into the periplasmic space via changes in porins, and using the mechanisms for exclusion of beta-lactams by way of efflux pumps. Resistance may result from intrinsic properties of organisms, through gene mutations, and through plasmid- and transposon-specified genes.

Interactions and regulation (reference wiring, genes placed by orthology)
* Key: -> activation, -| inhibition, => induced expression, =| repressed expression, --- binding, -+- dissociation, ..> indirect effect, -/- lost interaction, ... state change.
* bla -| beta-Lactam antibiotics
* beta-Lactam antibiotics -| MUA21_04290 [pbpA]; MUA21_06025 [mrcA]; MUA21_06490 [pbp3]; MUA21_01880 [abcA]
* beta-Lactam antibiotics -> MUA21_03515 [oppA] group (MUA21_03515 [oppA], MUA21_03495 [oppB], MUA21_03500 [oppC], MUA21_03505 [oppD], MUA21_03510 [oppF]) (indirect effect)
* MUA21_03515 [oppA] group -> MUA21_10645 [nagZ] (indirect effect)

Genes
* MUA21_10645: glycoside hydrolase family 3 protein [K01207; EC 3.2.1.52]
* MUA21_03515: peptide ABC transporter substrate-binding protein [K15580]
* MUA21_03495: ABC transporter permease [K15581]
* MUA21_03500: ABC transporter permease [K15582]
* MUA21_03505: ABC transporter ATP-binding protein [K15583]
* MUA21_03510: ATP-binding cassette domain-containing protein [K10823]
* bla (MUA21_01315): class A beta-lactamase [K18766; EC 3.5.2.6]
* MUA21_01880: ABC transporter ATP-binding protein/permease [K18104; EC 7.6.2.2]
* MUA21_04290: penicillin-binding protein [K12552; EC 3.4.-.-]
* MUA21_06490: penicillin-binding protein 2 [K12553; EC 3.4.-.-]
* MUA21_06025: penicillin-binding protein [K05366; EC 2.4.99.28, 3.4.16.4]
